One subsystem of EMBL GEMs Treponema primitia ZAS 2, a genome-scale metabolic model of Treponema primitia ZAS 2: 11 reactions and 12 genes.
The model file names no subsystems; reactions are grouped by the subsystem or pathway that their identifiers have in BiGG, VMH, KEGG or MetaCyc, so a group may be only a fragment of its pathway.

reaction | equation | compartment | EC | gene rule | PMID
Aspartate kinase | L-Aspartate + ATP ⇌ 4-Phospho-L-aspartate + ADP | cytosol | 2.7.2.4 | WP_041611489.1 | -
L-allo-threonine dehydrogenase | L-Allo-threonine + NADP+ ⇌ L-2-Amino-3-oxobutanoate + H+ + NADPH | cytosol | 1.1.1.381 | WP_015708008.1 | -
Homoserine dehydrogenase (NADPH) | L-Homoserine + NADP+ ⇌ L-Aspartate 4-semialdehyde + H+ + NADPH | cytosol | 1.1.1.3 | WP_041611489.1 | -
Dihydrodipicolinate synthase | L-Aspartate 4-semialdehyde + Pyruvate → 2,3-Dihydrodipicolinate + H+ + 2 H2O | cytosol | - | WP_015707279.1 | -
Dihydrodipicolinate reductase (NADPH) | 2,3-Dihydrodipicolinate + H+ + NADPH → NADP+ + 2,3,4,5-Tetrahydrodipicolinate | cytosol | 1.3.1.26 | WP_015707280.1 | -
Tetrahydrodipicolinate succinylase | H2O + Succinyl-CoA + 2,3,4,5-Tetrahydrodipicolinate → CoA + N-Succinyl-2-L-amino-6-oxoheptanedioate | cytosol | 2.3.1.117 | WP_015707826.1 | -
Succinyldiaminopimelate transaminase | 2-Oxoglutarate + N-Succinyl-LL-2,6-diaminoheptanedioate ⇌ L-Glutamate + N-Succinyl-2-L-amino-6-oxoheptanedioate | cytosol | 2.6.1.17 | WP_052299780.1 | -
Succinyl-diaminopimelate desuccinylase | H2O + N-Succinyl-LL-2,6-diaminoheptanedioate → LL-2,6-Diaminoheptanedioate + Succinate | cytosol | 3.5.1.18 | WP_015709462.1 or WP_081468638.1 | -
Diaminopimelate epimerase | LL-2,6-Diaminoheptanedioate ⇌ Meso-2,6-Diaminoheptanedioate | cytosol | 5.1.1.7 | - | -
Diaminopimelate decarboxylase | Meso-2,6-Diaminoheptanedioate + H+ → CO2 + L-Lysine | cytosol | 4.1.1.20 | WP_015708887.1 | -
Threonine synthase | H2O + O-Phospho-L-homoserine → Phosphate + L-Threonine | cytosol | 4.2.3.1 | WP_015706226.1 or WP_015708728.1 or WP_015709592.1 | -

Genes: WP_041611489.1, WP_015708008.1, WP_015708887.1, WP_015707280.1, WP_015707279.1, WP_015709462.1, WP_081468638.1, WP_052299780.1, WP_015707826.1, WP_015706226.1, WP_015708728.1, WP_015709592.1

Subsystem: Threonine and Lysine Metabolism